5-phospho-alpha-D-ribose 1-diphosphate biosynthesis in Aquabacterium soli

Class: Metabolic intermediate biosynthesis. Proteins placed by automatic annotation (unreviewed entries).

Sub-pathway: 5-phospho-alpha-D-ribose 1-diphosphate from D-ribose 5-phosphate (route I)
Step 1 of 1: ribose-phosphate diphosphokinase (EC 2.7.6.1). Genes: prs (EIP75_22585, A0A3R8RYN7)
  D-ribose 5-phosphate + ATP = 5-phospho-alpha-D-ribose 1-diphosphate + AMP + H(+) [RHEA:15609]
